LPS core biosynthesis in Vreelandella glaciei

Class: Bacterial outer membrane biogenesis. Proteins placed by automatic annotation (unreviewed entries).

Member: D-glycero-beta-D-manno-heptose-7-phosphate kinase (EC 2.7.1.167); D-glycero-beta-D-manno-heptose 1-phosphate adenylyltransferase (EC 2.7.7.70). Genes: hldE (HZS80_12465, A0A7Z0RYR5)
  D-glycero-beta-D-manno-heptose 7-phosphate + ATP = D-glycero-beta-D-manno-heptose 1,7-bisphosphate + ADP + H(+) [RHEA:27473]
  D-glycero-beta-D-manno-heptose 1-phosphate + ATP + H(+) = ADP-D-glycero-beta-D-manno-heptose + diphosphate [RHEA:27465]
Member: lipid IVA 3-deoxy-D-manno-octulosonic acid transferase (EC 2.4.99.12). Genes: waaA (HZS80_12460, A0A7Z0RYR2)
  lipid IVA (E. coli) + CMP-3-deoxy-beta-D-manno-octulosonate = alpha-Kdo-(2->6)-lipid IVA (E. coli) + CMP + H(+) [RHEA:28066]
Member: 3-deoxy-D-manno-octulosonic acid kinase (EC 2.7.1.166). Genes: kdkA (HZS80_12475, A0A7Z0RZ56)
  an alpha-Kdo-(2->6)-lipid IVA + ATP = a 4-O-phospho-alpha-Kdo-(2->6)-lipid IVA + ADP + H(+) [RHEA:74271]
